A KEGG organism pathway
Organism: Niveibacterium terrae (Prokaryotes > Bacteria > Betaproteobacteria > Niveibacterium)
The steps and any description are KEGG's general ones. This genome's genes are matched to them by orthology.
Only part of this genome's gene assignments is listed here.

[Reaction sequence 1 (genes listed for only part of it)]
1) 5-Phospho-alpha-D-ribose 1-diphosphate + L-Glutamine => 5-Phosphoribosylamine. 5-Phosphoribosylamine + Diphosphate + L-Glutamate <=> L-Glutamine + 5-Phospho-alpha-D-ribose 1-diphosphate + H2O (R01072, EC 2.4.2.14). Catalysed by amidophosphoribosyltransferase: purF (ACHFB9_10455).
2) 5-Phosphoribosylamine => 5'-Phosphoribosylglycinamide. ATP + 5-Phosphoribosylamine + Glycine <=> ADP + Orthophosphate + 5'-Phosphoribosylglycinamide (R04144, EC 6.3.4.13). Catalysed by phosphoribosylamine---glycine ligase: purD (ACHFB9_12395).
3) 5'-Phosphoribosylglycinamide => 5'-Phosphoribosyl-N-formylglycinamide. 10-Formyltetrahydrofolate + 5'-Phosphoribosylglycinamide <=> Tetrahydrofolate + 5'-Phosphoribosyl-N-formylglycinamide (R04325, EC 2.1.2.2). Catalysed by phosphoribosylglycinamide formyltransferase 1: purN (ACHFB9_06350).
4) 5'-Phosphoribosyl-N-formylglycinamide => 2-(Formamido)-N1-(5'-phosphoribosyl)acetamidine. ATP + 5'-Phosphoribosyl-N-formylglycinamide + L-Glutamine + H2O <=> ADP + Orthophosphate + 2-(Formamido)-N1-(5'-phosphoribosyl)acetamidine + L-Glutamate (R04463, EC 6.3.5.3). Catalysed by phosphoribosylformylglycinamidine synthase: purL (ACHFB9_14260).
5) 2-(Formamido)-N1-(5'-phosphoribosyl)acetamidine => Aminoimidazole ribotide. Reaction R04208.
6) Aminoimidazole ribotide => 5-Carboxyamino-1-(5-phospho-D-ribosyl)imidazole. Reaction R07404.
7) 5-Carboxyamino-1-(5-phospho-D-ribosyl)imidazole <=> 1-(5-Phospho-D-ribosyl)-5-amino-4-imidazolecarboxylate. Reaction R07405.
8) 1-(5-Phospho-D-ribosyl)-5-amino-4-imidazolecarboxylate <=> 1-(5'-Phosphoribosyl)-5-amino-4-(N-succinocarboxamide)-imidazole. Reaction R04591.
9) 1-(5'-Phosphoribosyl)-5-amino-4-(N-succinocarboxamide)-imidazole <=> 1-(5'-Phosphoribosyl)-5-amino-4-imidazolecarboxamide. 1-(5'-Phosphoribosyl)-5-amino-4-(N-succinocarboxamide)-imidazole <=> Fumarate + 1-(5'-Phosphoribosyl)-5-amino-4-imidazolecarboxamide (R04559, EC 4.3.2.2). Catalysed by adenylosuccinate lyase: purB (ACHFB9_13090).
10) 1-(5'-Phosphoribosyl)-5-amino-4-imidazolecarboxamide => 1-(5'-Phosphoribosyl)-5-formamido-4-imidazolecarboxamide. 10-Formyltetrahydrofolate + 1-(5'-Phosphoribosyl)-5-amino-4-imidazolecarboxamide <=> Tetrahydrofolate + 1-(5'-Phosphoribosyl)-5-formamido-4-imidazolecarboxamide (R04560, EC 2.1.2.3). Catalysed by phosphoribosylaminoimidazolecarboxamide formyltransferase / IMP cyclohydrolase: purH (ACHFB9_12385).
11) 1-(5'-Phosphoribosyl)-5-formamido-4-imidazolecarboxamide <=> IMP. IMP + H2O <=> 1-(5'-Phosphoribosyl)-5-formamido-4-imidazolecarboxamide (R01127, EC 3.5.4.10). Catalysed by phosphoribosylaminoimidazolecarboxamide formyltransferase / IMP cyclohydrolase: purH.

[Reaction sequence 2]
1) IMP => Xanthosine 5'-phosphate. IMP + NAD+ + H2O <=> Xanthosine 5'-phosphate + NADH + H+ (R01130, EC 1.1.1.205). Catalysed by IMP dehydrogenase: guaB (ACHFB9_08645).
2) Xanthosine 5'-phosphate => GMP. ATP + Xanthosine 5'-phosphate + Ammonia <=> AMP + Diphosphate + GMP (R01230, EC 6.3.5.2). Catalysed by GMP synthase (glutamine-hydrolysing): guaA (ACHFB9_08650). Alternatively: ATP + Xanthosine 5'-phosphate + L-Glutamine + H2O <=> AMP + Diphosphate + GMP + L-Glutamate (R01231, EC 6.3.5.2). Catalysed by GMP synthase (glutamine-hydrolysing): guaA.
3) GMP <=> GDP. ATP + GMP <=> ADP + GDP (R00332, EC 2.7.4.8). Catalysed by guanylate kinase: gmk (ACHFB9_00970).
4) GDP <=> GTP. ATP + GDP <=> ADP + GTP (R00330, EC 2.7.4.6). Catalysed by nucleoside-diphosphate kinase: ndk (ACHFB9_03600).

[Reaction sequence 3 (genes listed for only part of it)]
1) IMP => N6-(1,2-Dicarboxyethyl)-AMP. Reaction R01135.
2) N6-(1,2-Dicarboxyethyl)-AMP => AMP. N6-(1,2-Dicarboxyethyl)-AMP <=> Fumarate + AMP (R01083, EC 4.3.2.2). Catalysed by adenylosuccinate lyase: purB.
3) AMP <=> ADP. Reaction R00127 or R00333.
4) ADP <=> ATP. ATP + NDP <=> ADP + Nucleoside triphosphate (R00331, EC 2.7.4.6). Catalysed by nucleoside-diphosphate kinase: ndk.

[Further reactions]
- IMP => Inosine. IMP + H2O <=> Inosine + Orthophosphate (R01126, EC 3.1.3.5). Catalysed by 5'/3'-nucleotidase: surE (ACHFB9_12890).
- AMP => Adenosine. AMP + H2O <=> Adenosine + Orthophosphate (R00183, EC 3.1.3.5). Catalysed by 5'/3'-nucleotidase: surE.
- GMP => Guanosine. GMP + H2O <=> Guanosine + Orthophosphate (R01227, EC 3.1.3.5). Catalysed by 5'/3'-nucleotidase: surE.
- dADP <=> dATP. ATP + dADP <=> ADP + dATP (R01137, EC 2.7.4.6). Catalysed by nucleoside-diphosphate kinase: ndk.
- dAMP <=> Deoxyadenosine. dAMP + H2O <=> Deoxyadenosine + Orthophosphate (R02088, EC 3.1.3.5). Catalysed by 5'/3'-nucleotidase: surE.
- Adenosine <=> AMP. ATP + Adenosine <=> ADP + AMP (R00185, EC 2.7.1.20). Catalysed by adenosine kinase: ACHFB9_02075.
- Xanthosine 5'-phosphate => Xanthosine. Xanthosine 5'-phosphate + H2O <=> Xanthosine + Orthophosphate (R02719, EC 3.1.3.5). Catalysed by 5'/3'-nucleotidase: surE.
- dGDP <=> dGTP. ATP + dGDP <=> ADP + dGTP (R01857, EC 2.7.4.6). Catalysed by nucleoside-diphosphate kinase: ndk.
- dGTP => dGMP. dGTP + H2O <=> dGMP + Diphosphate (R01855, EC 3.6.1.-). Catalysed by XTP/dITP diphosphohydrolase: rdgB (ACHFB9_00945).
- dGMP <=> Deoxyguanosine. dGMP + H2O <=> Deoxyguanosine + Orthophosphate (R01968, EC 3.1.3.5). Catalysed by 5'/3'-nucleotidase: surE.
- dGMP <=> dGDP. ATP + dGMP <=> ADP + dGDP (R02090, EC 2.7.4.8). Catalysed by guanylate kinase: gmk.
- N6-Succino-2-amino-2'-deoxyadenylate => dZMP. N6-Succino-2-amino-2'-deoxyadenylate <=> dZMP + Fumarate (R12851, EC 4.3.2.2). Catalysed by adenylosuccinate lyase: purB.
- dZMP => dZDP. dZMP + ATP <=> dZDP + ADP (R12852, EC 2.7.4.8). Catalysed by guanylate kinase: gmk.
- dZDP => dZTP. dZDP + ATP <=> dZTP + ADP (R12853, EC 2.7.4.6). Catalysed by nucleoside-diphosphate kinase: ndk.
- GTP => Guanosine 3'-diphosphate 5'-triphosphate. ATP + GTP <=> AMP + Guanosine 3'-diphosphate 5'-triphosphate (R00429, EC 2.7.6.5). Catalysed by GTP diphosphokinase / guanosine-3',5'-bis(diphosphate) 3'-diphosphatase: ACHFB9_00975.
- Guanosine 3'-diphosphate 5'-triphosphate <=> Guanosine 3',5'-bis(diphosphate). Guanosine 3'-diphosphate 5'-triphosphate + H2O <=> Guanosine 3',5'-bis(diphosphate) + Orthophosphate (R03409, EC 3.6.1.11, 3.6.1.40). Catalysed by exopolyphosphatase / guanosine-5'-triphosphate,3'-diphosphate pyrophosphatase: ppx (ACHFB9_05950).
- Guanosine 3',5'-bis(diphosphate) <=> GDP. Guanosine 3',5'-bis(diphosphate) + H2O <=> GDP + Diphosphate (R00336, EC 3.1.7.2). Catalysed by GTP diphosphokinase / guanosine-3',5'-bis(diphosphate) 3'-diphosphatase: ACHFB9_00975.
- IDP <=> ITP. ATP + IDP <=> ADP + ITP (R00722, EC 2.7.4.6). Catalysed by nucleoside-diphosphate kinase: ndk.
- ITP => IMP. ITP + H2O <=> IMP + Diphosphate (R00720, EC 3.6.1.66). Catalysed by XTP/dITP diphosphohydrolase: rdgB.
- alpha-D-Ribose 1-phosphate <=> D-Ribose 5-phosphate (R01057, EC 5.4.2.2). Catalysed by phosphoglucomutase: pgm (ACHFB9_08180).
- XTP => Xanthosine 5'-phosphate. XTP + H2O <=> Xanthosine 5'-phosphate + Diphosphate (R02720, EC 3.6.1.66). Catalysed by XTP/dITP diphosphohydrolase: rdgB.
- dIDP <=> dITP. ATP + dIDP <=> ADP + dITP (R03530, EC 2.7.4.6). Catalysed by nucleoside-diphosphate kinase: ndk.
- dITP => 2'-Deoxyinosine 5'-phosphate. dITP + H2O <=> 2'-Deoxyinosine 5'-phosphate + Diphosphate (R03531, EC 3.6.1.66). Catalysed by XTP/dITP diphosphohydrolase: rdgB.
- 3'-AMP => Adenosine. 3'-AMP + H2O <=> Adenosine + Orthophosphate (R01562, EC 3.1.3.6). Catalysed by 5'/3'-nucleotidase: surE.
- Guanosine 3'-phosphate => Guanosine. Guanosine 3'-phosphate + H2O <=> Guanosine + Orthophosphate (R02148, EC 3.1.3.6). Catalysed by 5'/3'-nucleotidase: surE.
- Sulfate => Adenylyl sulfate. ATP + Sulfate <=> Diphosphate + Adenylyl sulfate (R00529, EC 2.7.7.4). Catalysed by sulfate adenylyltransferase subunit 1: ACHFB9_14755; sulfate adenylyltransferase subunit 2: cysD (ACHFB9_14750).
- Adenylyl sulfate => 3'-Phosphoadenylyl sulfate. ATP + Adenylyl sulfate <=> ADP + 3'-Phosphoadenylyl sulfate (R00509, EC 2.7.1.25). Catalysed by adenylylsulfate kinase: cysC (ACHFB9_03005).

Name of this pathway: Purine metabolism - Niveibacterium terrae
KEGG pathway ntb00230
Class: Metabolism > Nucleotide metabolism

[Modules complete in this genome]
- De novo purine biosynthesis, PRPP + glutamine => IMP (M00048)
- Adenine ribonucleotide biosynthesis, IMP => ADP,ATP (M00049)
- Guanine ribonucleotide biosynthesis, IMP => GDP,GTP (M00050)
